# Predicted complex IVNS1ABP-PABIR3-PCDHAC1-TRIM23
Organism: Homo sapiens
Complex Portal accession: CPX-25474

Components:
TRIM23 (E3 ubiquitin-protein ligase TRIM23, UniProt P36406)
PABIR3 (PABIR family member 1, UniProt Q6P4D5)
PCDHAC1 (Protocadherin alpha-C1, UniProt Q9H158)
IVNS1ABP (Influenza virus NS1A-binding protein, UniProt Q9Y6Y0)

hu.MAP: huMAP3_05272.1
Evidence: machine learning method evidence used in automatic assertion (ECO:0008004)